Lipopolysaccharide biosynthesis - Spiribacter salinus
KEGG pathway ssal00540
Organism: Spiribacter salinus (Prokaryotes > Bacteria > other Gammaproteobacteria > Spiribacter)
Derived from the reference map by orthology, which does not show that the pathway is active here.
Class: Metabolism > Glycan biosynthesis and metabolism

Lipopolysaccharide (LPS) is the major component of the outer membrane of Gram-negative bacteria consisting of three domains: a hydrophobic anchor called lipid A, a non-repeating core oligosaccharide (OS) and a repetitive glycan polymer called O-antigen or O-polysaccharide (O-PS). The enzymes for the biosynthesis of lipid A are well conserved among Gram-negative bacterial species. The core OS connecting lipid A with O-antigen is divided into inner and outer parts. Five core types, K-12 and R1-R4, are identified in Escherichia coli, with the common inner part composed of Kdo (ketodeoxyoctulosonic acid) and Hep (heptose) residues and the outer part made of various sugar residues. O-antigen is the most variable part used for serotyping of pathogenic Escherichia coli, where about 170 types are known. All three domains are involved in toxicity, pathogenicity, antimicrobial resistance and other activities.

## KDO2-lipid A biosynthesis, Raetz pathway, LpxL-LpxM type (module M00060, partly present)
1) UDP-N-acetyl-alpha-D-glucosamine => UDP-3-O-(3-hydroxytetradecanoyl)-N-acetylglucosamine. (3R)-3-Hydroxytetradecanoyl-[acyl-carrier protein] + UDP-N-acetyl-alpha-D-glucosamine <=> Acyl-carrier protein + UDP-3-O-(3-hydroxytetradecanoyl)-N-acetylglucosamine (R04567, EC 2.3.1.129). Catalysed by UDP-N-acetylglucosamine acyltransferase: SPISAL_04440.
2) UDP-3-O-(3-hydroxytetradecanoyl)-N-acetylglucosamine => UDP-3-O-(3-hydroxytetradecanoyl)-D-glucosamine. UDP-3-O-(3-hydroxytetradecanoyl)-N-acetylglucosamine + H2O <=> UDP-3-O-(3-hydroxytetradecanoyl)-D-glucosamine + Acetate (R04587, EC 3.5.1.108). Catalysed by UDP-3-O-[3-hydroxymyristoyl] N-acetylglucosamine deacetylase: SPISAL_06795.
3) UDP-3-O-(3-hydroxytetradecanoyl)-D-glucosamine => UDP-2,3-bis(3-hydroxytetradecanoyl)glucosamine. UDP-3-O-(3-hydroxytetradecanoyl)-D-glucosamine + (3R)-3-Hydroxytetradecanoyl-[acyl-carrier protein] <=> UDP-2,3-bis(3-hydroxytetradecanoyl)glucosamine + Acyl-carrier protein (R04550, EC 2.3.1.191). Catalysed by UDP-3-O-[3-hydroxymyristoyl] glucosamine N-acyltransferase: lpxD (SPISAL_04450).
4) UDP-2,3-bis(3-hydroxytetradecanoyl)glucosamine => Lipid X. UDP-2,3-bis(3-hydroxytetradecanoyl)glucosamine + H2O <=> UMP + Lipid X (R04549, EC 3.6.1.54). Catalysed by UDP-2,3-diacylglucosamine hydrolase: SPISAL_06390.
5) UDP-2,3-bis(3-hydroxytetradecanoyl)glucosamine + Lipid X => Lipid A disaccharide. UDP-2,3-bis(3-hydroxytetradecanoyl)glucosamine + Lipid X <=> UDP + Lipid A disaccharide (R04606, EC 2.4.1.182). Catalysed by lipid-A-disaccharide synthase: SPISAL_04435.
6) Lipid A disaccharide => 2,3,2'3'-Tetrakis(3-hydroxytetradecanoyl)-D-glucosaminyl-1,6-beta-D-glucosamine 1,4'-bisphosphate. ATP + Lipid A disaccharide <=> ADP + 2,3,2'3'-Tetrakis(3-hydroxytetradecanoyl)-D-glucosaminyl-1,6-beta-D-glucosamine 1,4'-bisphosphate (R04657, EC 2.7.1.130). Catalysed by tetraacyldisaccharide 4'-kinase: lpxK (SPISAL_04145).
7) 2,3,2'3'-Tetrakis(3-hydroxytetradecanoyl)-D-glucosaminyl-1,6-beta-D-glucosamine 1,4'-bisphosphate => 3-Deoxy-D-manno-octulosonyl-lipid IV(A). 2,3,2'3'-Tetrakis(3-hydroxytetradecanoyl)-D-glucosaminyl-1,6-beta-D-glucosamine 1,4'-bisphosphate + CMP-3-deoxy-D-manno-octulosonate <=> 3-Deoxy-D-manno-octulosonyl-lipid IV(A) + CMP (R04658, EC 2.4.99.12). Catalysed by 3-deoxy-D-manno-octulosonic-acid transferase: SPISAL_00695.
8) 3-Deoxy-D-manno-octulosonyl-lipid IV(A) => KDO2-lipid IVA. 3-Deoxy-D-manno-octulosonyl-lipid IV(A) + CMP-3-deoxy-D-manno-octulosonate <=> KDO2-lipid IVA + CMP (R05074, EC 2.4.99.13). Catalysed by 3-deoxy-D-manno-octulosonic-acid transferase: SPISAL_00695.
9) KDO2-lipid IVA => Lauroyl-KDO2-lipid IV(A). Dodecanoyl-[acyl-carrier protein] + KDO2-lipid IVA <=> Lauroyl-KDO2-lipid IV(A) + Acyl-carrier protein (R05146, EC 2.3.1.241). Catalysed by Kdo2-lipid IVA lauroyltransferase/acyltransferase: SPISAL_00655, SPISAL_00685.
10) Lauroyl-KDO2-lipid IV(A) => KDO2-lipid A. Reaction R05075. No gene is listed for this step.

## Further reactions
  Lipid IVB => Deacyl-lipid IVB. Lipid IVB + H2O <=> Deacyl-lipid IVB + (R)-3-Hydroxymyristic acid (R12198, EC 3.1.1.-). Catalysed by lipid A 3-O-deacylase: SPISAL_03560.
  2,3,2'3'-Tetrakis(3-hydroxytetradecanoyl)-D-glucosaminyl-1,6-beta-D-glucosamine 1,4'-bisphosphate => Deacyl-lipid IVA. 2,3,2'3'-Tetrakis(3-hydroxytetradecanoyl)-D-glucosaminyl-1,6-beta-D-glucosamine 1,4'-bisphosphate + H2O <=> Deacyl-lipid IVA + (R)-3-Hydroxymyristic acid (R12199, EC 3.1.1.-). Catalysed by lipid A 3-O-deacylase: SPISAL_03560.
  3-Deoxy-D-manno-octulosonyl-lipid IV(A) => 4-O-Phospho-alpha-Kdo-(2->6)-lipid IVA. 3-Deoxy-D-manno-octulosonyl-lipid IV(A) + ATP <=> 4-O-Phospho-alpha-Kdo-(2->6)-lipid IVA + ADP (R09767, EC 2.7.1.166). Catalysed by 3-deoxy-D-manno-octulosonic acid kinase: SPISAL_00690.
  D-Arabinose 5-phosphate => 3-Deoxy-D-manno-octulosonate 8-phosphate. 3-Deoxy-D-manno-octulosonate 8-phosphate + Orthophosphate <=> Phosphoenolpyruvate + D-Arabinose 5-phosphate + H2O (R03254, EC 2.5.1.55). Catalysed by 2-dehydro-3-deoxyphosphooctonate aldolase (KDO 8-P synthase): SPISAL_04405.
  3-Deoxy-D-manno-octulosonate => CMP-3-deoxy-D-manno-octulosonate. CTP + 3-Deoxy-D-manno-octulosonate <=> Diphosphate + CMP-3-deoxy-D-manno-octulosonate (R03351, EC 2.7.7.38). Catalysed by 3-deoxy-manno-octulosonate cytidylyltransferase (CMP-KDO synthetase): SPISAL_04140.
  Octadecanoyl-[acyl-carrier protein] + H. pylori KDO2-lipid IVA <=> Stearoyl-KDO2-lipid IVA + Acyl-carrier protein (R12193, EC 2.3.1.-). Catalysed by Kdo2-lipid IVA lauroyltransferase/acyltransferase: SPISAL_00655, SPISAL_00685.
  D-Arabinose 5-phosphate <=> D-Ribulose 5-phosphate (R01530, EC 5.3.1.13). Catalysed by arabinose-5-phosphate isomerase: SPISAL_06975.
  3-Deoxy-D-manno-octulosonyl-lipid IV(A) + CMP-3-deoxy-D-manno-octulosonate <=> Di[3-deoxy-D-manno-octulosonyl]-lipid IV(A) + CMP (R06285, EC 2.4.99.13). Catalysed by 3-deoxy-D-manno-octulosonic-acid transferase: SPISAL_00695.
